O-Antigen nucleotide sugar biosynthesis - Brevibacterium spongiae
KEGG pathway bspo00541
Organism: Brevibacterium spongiae (Prokaryotes > Bacteria > Actinomycetota > Brevibacterium)
Derived from the reference map by orthology, which does not show that the pathway is active here.
Class: Metabolism > Glycan biosynthesis and metabolism

The O-antigen is a repetitive glycan polymer with a repeat unit of two to six sugar residues, and comprises the outermost and immunogenic domain of the lipopolysaccharide (map00540). Most of the sugar residues are derived from nucleotide sugars and the genes for their biosynthesis seem to be well conserved among Gram-negative bacterial species. They include UDP-sugars synthesized from Glc-1P via UDP-Glc or from GlcNAc-1P via UDP-GlcNAc, GDP-sugars synthesized from Fru-6P via GDP-Man, and dTDP-sugars and CDP-sugars synthesized from Glc-1P via dTDP-Glc and CDP-Glc, respectively. CMP-sugars are also synthesized from UDP-GlcNAc. The O-antigen nucleotide sugar biosynthesis genes often form gene clusters with glycosyltransferase genes and other processing genes such as for translocation and polymerization.

UDP-ManNAcA biosynthesis, UDP-GlcNAc => UDP-ManNAcA (module M01014, complete in this genome)
Step 1: UDP-N-acetyl-alpha-D-glucosamine <=> UDP-N-acetyl-D-mannosamine (R00420, EC 5.1.3.14). Catalysed by UDP-N-acetylglucosamine 2-epimerase (non-hydrolysing): wecB (L1F31_03055).
Step 2: UDP-N-acetyl-D-mannosamine => UDP-N-acetyl-D-mannosaminouronate. UDP-N-acetyl-D-mannosamine + 2 NAD+ + H2O <=> UDP-N-acetyl-D-mannosaminouronate + 2 NADH + 2 H+ (R03317, EC 1.1.1.336). Catalysed by UDP-N-acetyl-D-mannosaminuronic acid dehydrogenase: wecC (L1F31_03050).

Further reactions
  UDP-glucose => UDP-glucuronate. UDP-glucose + H2O + 2 NAD+ <=> UDP-glucuronate + 2 NADH + 2 H+ (R00286, EC 1.1.1.22). Catalysed by UDPglucose 6-dehydrogenase: L1F31_03060, L1F31_10445.
  N-Acetyl-D-mannosamine 6-phosphate <=> N-Acetylneuraminate 9-phosphate. N-Acetylneuraminate 9-phosphate + Orthophosphate <=> N-Acetyl-D-mannosamine 6-phosphate + Phosphoenolpyruvate + H2O (R04435, EC 2.5.1.56). Catalysed by N-acetylneuraminate synthase: L1F31_13975.
  N-Acetyl-D-mannosamine => N-Acetylneuraminate. N-Acetylneuraminate + Orthophosphate <=> N-Acetyl-D-mannosamine + Phosphoenolpyruvate + H2O (R01804, EC 2.5.1.56). Catalysed by N-acetylneuraminate synthase: L1F31_13975.
  D-Mannose 1-phosphate <=> GDP-mannose. GTP + D-Mannose 1-phosphate <=> Diphosphate + GDP-mannose (R00885, EC 2.7.7.13). Catalysed by mannose-1-phosphate guanylyltransferase: L1F31_13100.
  D-Glucose 1-phosphate <=> UDP-glucose. UTP + D-Glucose 1-phosphate <=> Diphosphate + UDP-glucose (R00289, EC 2.7.7.9). Catalysed by UTP--glucose-1-phosphate uridylyltransferase: galU (L1F31_03045), galU (L1F31_15070).
  N-Acetyl-alpha-D-glucosamine 1-phosphate => UDP-N-acetyl-alpha-D-glucosamine. UTP + N-Acetyl-alpha-D-glucosamine 1-phosphate <=> Diphosphate + UDP-N-acetyl-alpha-D-glucosamine (R00416, EC 2.7.7.23). Catalysed by bifunctional UDP-N-acetylglucosamine pyrophosphorylase / glucosamine-1-phosphate N-acetyltransferase: glmU (L1F31_06375).

Compounds on the reference map, across all species
UDP-glucose; UDP-N-acetyl-alpha-D-glucosamine; UDP-alpha-D-galactose; D-Fructose 6-phosphate; GDP-mannose; D-Glucose 1-phosphate; CMP-N-acetylneuraminate; UDP-glucuronate; UDP-N-acetyl-D-galactosamine; N-Acetylneuraminate; D-Mannose 6-phosphate; GDP-L-fucose; CDP-glucose; UDP-D-galacturonate; D-Mannose 1-phosphate; N-Acetyl-D-mannosamine; dTDP-4-dehydro-beta-L-rhamnose; dTDP-glucose; UDP-N-acetyl-D-mannosamine; CDP-4-dehydro-6-deoxy-D-glucose; GDP-4-dehydro-6-deoxy-D-mannose; CDP-abequose; UDP-L-iduronate; GDP-6-deoxy-D-talose; GDP-6-deoxy-D-mannose; dTDP-6-deoxy-beta-L-talose; dTDP-L-rhamnose; CDP-3,6-dideoxy-D-glucose; CDP-3,6-dideoxy-D-mannose; UDP-alpha-D-galactofuranose; dTDP-4-amino-4,6-dideoxy-D-glucose; CDP-4-dehydro-3,6-dideoxy-D-glucose; dTDP-4-amino-4,6-dideoxy-D-galactose; N-Acetyl-alpha-D-glucosamine 1-phosphate; UDP-N-acetyl-2-amino-2-deoxy-D-glucuronate; UDP-2-acetamido-4-dehydro-2,6-dideoxyglucose; UDP-2-acetamido-4-amino-2,4,6-trideoxy-alpha-D-glucose; dTDP-4-acetamido-4,6-dideoxy-D-glucose; UDP-N-acetyl-D-mannosaminouronate; dTDP-D-fucose; dTDP-4-oxo-6-deoxy-D-glucose; dTDP-3-oxo-6-deoxy-D-glucose; dTDP-3-amino-3,6-dideoxy-D-glucose; UDP-N-acetyl-D-galactosaminuronic acid; CDP-4-dehydro-3,6-dideoxy-D-glucose epimer; CDP-ascarylose; UDP-2,3-diacetamido-2,3-dideoxy-alpha-D-glucuronate; UDP-2,3-diacetamido-2,3-dideoxy-alpha-D-mannuronate; UDP-2-acetamido-2,6-dideoxy-beta-L-arabino-hexos-4-ulose; dTDP-3-amino-3,6-dideoxy-alpha-D-galactopyranose; dTDP-3-dehydro-6-deoxy-alpha-D-galactopyranose; UDP-4-amino-4,6-dideoxy-N-acetyl-beta-L-altrosamine; UDP-2,4-bis(acetamido)-2,4,6-trideoxy-beta-L-altropyranose; 2,4-Bis(acetamido)-2,4,6-trideoxy-beta-L-altropyranose; Pseudaminic acid; CMP-pseudaminic acid; dTDP-3-acetamido-3,6-dideoxy-alpha-D-galactopyranose; UDP-2-acetamido-3-amino-2,3-dideoxy-alpha-D-glucuronate; UDP-2-acetamido-2-deoxy-alpha-D-ribo-hex-3-uluronate; dTDP-4-acetamido-4,6-dideoxy-alpha-D-galactose; GDP-4-dehydro-3,6-dideoxy-alpha-D-mannose; GDP-beta-L-colitose; GDP-4-amino-4,6-dideoxy-alpha-D-mannose; GDP-4-acetamido-4,6-dideoxy-alpha-D-mannose; dTDP-alpha-D-fucofuranose; UDP-2-acetamido-2,6-dideoxy-beta-L-talose; UDP-2-acetamido-2,6-dideoxy-beta-L-lyxo-4-hexulose; UDP-N-acetyl-beta-L-fucosamine; UDP-2-acetamido-2-deoxy-alpha-D-galacturonamide; UDP-2,3-dideoxy-2-acetamido-3-acetamidino-alpha-D-mannuronic acid; UDP-2-acetamido-4-(D-alanylamino)-2,4,6-trideoxy-alpha-D-glucopyranose; UDP-2-acetamido-4-(D-alanylamino)-2,4,6-trideoxy-alpha-D-mannopyranose; 2-Acetamido-4-(D-alanylamino)-2,4,6-trideoxy-D-mannopyranose; 5-N-Acetyl-7-N-(D-alanyl)-legionaminic acid; CMP-5-N-acetyl-7-N-(D-alanyl)-legionaminic acid; UDP-2,4-diacetamido-2,4,6-trideoxy-beta-L-idose; UDP-2,4-diacetamido-2,4,6-trideoxy-beta-L-gulose; 2,4-Diacetamido-2,4,6-trideoxy-beta-L-gulose; 5,7-Diacetamido-3,5,7,9-tetradeoxy-L-glycero-D-galacto-non-2-ulosonic acid; CMP-5,7-diacetamido-3,5,7,9-tetradeoxy-L-glycero-D-galacto-non-2-ulosonic acid; dTDP-3-acetamido-3,6-dideoxy-alpha-D-glucose; UDP-2-acetamido-2,6-dideoxy-beta-L-mannose; UDP-2-acetamido-2,6-dideoxy-beta-L-glucose; UDP-2-acetamido-2,6-dideoxy-alpha-D-galactose; UDP-2-acetamido-2,6-dideoxy-alpha-D-glucose; UDP-2,6-dideoxy-2-acetamidino-beta-L-galactose; UDP-4-amino-4,6-dideoxy-N-acetyl-beta-L-idosamine; GDP-N-formyl-alpha-D-perosamine; UDP-2-acetamido-4-amino-2,4,6-trideoxy-D-galactose; UDP-2-acetamido-2-deoxy-L-altruronic acid

Modules complete in this genome
  UDP-ManNAcA biosynthesis, UDP-GlcNAc => UDP-ManNAcA (M01014)

Related pathways
  Amino sugar and nucleotide sugar metabolism
